Organism: Oryza sativa Kitaake
Source: MapMan bin assignment (PLAZA 5.0)

Genes assigned to this bin (5):
OsKitaake02g342600, OsKitaake04g256700, OsKitaake07g120900, OsKitaake07g156900, OsKitaake10g154200

MapMan bin: Protein homeostasis > proteolysis > metallopeptidase activities > aminopeptidase activities > M24-class methionyl aminopeptidase (MAP1)
Identifier: 19.4.5.6.1
Parent bin: Protein homeostasis > proteolysis > metallopeptidase activities > aminopeptidase activities
